putrescine biosynthesis IV

Organism: Zea mays
Source: MaizeCyc Gramene table (computationally predicted pathway/genome database)

Reaction steps:
1. L-arginine + H+ => agmatine + CO2 (EC 4.1.1.19; ARGDECARBOX-RXN; location: periplasm (sensu Gram-negative Bacteria), cytosol)
   enzyme: Arginine decarboxylase, encoded by GBWI-70781, GBWI-51691
2. H2O + L-arginine => urea + L-ornithine (EC 3.5.3.1; ARGINASE-RXN)
   enzyme: Arginase, encoded by GBWI-49674, GBWI-49667
3. L-ornithine + H+ => putrescine + CO2 (EC 4.1.1.17; ORNDECARBOX-RXN)
   enzyme: Ornithine decarboxylase, encoded by GBWI-60847
4. agmatine + H2O => putrescine + urea (EC 3.5.3.11; AGMATIN-RXN)
   enzyme: Arginase, encoded by GBWI-49674, GBWI-49667
   follows step 1

Genes (5): GBWI-70781, GBWI-51691, GBWI-49674, GBWI-49667, GBWI-60847

Identifier: PWY-6305
Synonyms: putrescine biosynthesis in plants; ODC and ADC putrescine biosynthesis
Pathway class: Putrescine Biosynthesis
Evidence in the reference record: computational

Summary (from the reference record of this pathway):
This pathway produces the polyamine putrescine. This metabolite like other polyamines is cationic and may be involved in interactions with proteins, DNA and RNA molecules. It particpates in the developmental and physiological functions as well as in aiding regulatory processes. In plants polyamines are also known to be stress molecules [PMID 16531054]. The biosynthesis of putrescine in plants occurs via either the ornithine decarboxylase or arginine decarboxylase route, sometimes by both, unlike putrescine biosynthesis in microbes, where either one of these routes are exclusively followed. The pathway depicted here is one where the two routes are connected in plants. In tobacco, putrescine is a precursor of nicotine which is a powerful anti-herbivore toxin. Nicotine is induced by wounding or by elicitation by methyljasmonate treatment. The enzymes of this pathway are recruited during stress and characterized by high transcript accumulation during the stress periods [PMID 15322128]. Polyamines also accumulate in plant organs as conjugates of hydrocinnamate, formed by an amide bond. The polyamines are stored in organs in any one predominant form of the conjugated putrescine [PMID 8660289].
